Gut microbiome atlas model msp_0609: Histidine metabolism
Organism: unclassified Bacteroides (metagenomic species pangenome msp_0609)
10 reactions.
The model file names no subsystems; reactions are grouped by the subsystem or pathway that their identifiers have in BiGG, VMH, KEGG or MetaCyc, so a group may be only a fragment of its pathway.

1. 1-(5-Phospho-D-ribosyl)-ATP:pyrophosphate phosphoribosyl-transferase, EC 2.4.2.17
   ATP + PRPP -> PPi + Phosphoribosyl-ATP  (cytosol)

2. Phosphoribosyl-ATP pyrophosphohydrolase, EC 3.6.1.31
   H2O + Phosphoribosyl-ATP -> PPi + Phosphoribosyl-AMP  (cytosol)

3. 1-(5-phospho-D-ribosyl)-AMP 1,6-hydrolase, EC 3.5.4.19
   H2O + Phosphoribosyl-AMP <-> phosphoribosylformiminoaicar-phosphate  (cytosol)

4. N-(5'-Phospho-D-ribosylformimino)-5-amino-1-, EC 5.3.1.16
   phosphoribosylformiminoaicar-phosphate <-> phosphoribulosylformimino-AICAR-phosphate  (cytosol)

5. Imidazole-glycerol-3-phosphate synthase, EC 2.4.2.-, 4.1.3.-, 4.3.2.10
   L-Glutamine + phosphoribulosylformimino-AICAR-phosphate -> L-Glutamate + H+ + D-erythro-imidazol-glycerol-phosphate + AICAR  (cytosol)

6. 5-Amino-2-oxopentanoate:2-oxoglutarate aminotransferase, EC 2.6.1.9
   2-Oxoglutarate + L-histidinol-phosphate <-> L-Glutamate + imidazole acetol-phosphate  (cytosol)

7. D-erythro-1-(Imidazol-4-yl)glycerol 3-phosphate hydro-lyase, EC 4.2.1.19
   D-erythro-imidazol-glycerol-phosphate -> H2O + imidazole acetol-phosphate  (cytosol)

8. Nalpha-(beta-alanyl)-L-histidine hydrolase, EC 3.4.13.3, 3.4.13.20
   H2O + Carnosine <-> beta-Alanine + L-Histidine  (cytosol)

9. 4,5-Dihydro-4-oxo-5-imidazolepropanoate hydro-lyase, EC 4.2.1.49
   4-Imidazolone-5-propanoate -> H2O + Urocanate  (cytosol)

10. L-Histidinol-phosphate phosphohydrolase, EC 3.1.3.15
   H2O + L-histidinol-phosphate -> Phosphate + H+ + L-Histidinol  (cytosol)